Menaquinone biosynthesis in Natronorubrum aibiense

Class: Quinol/quinone metabolism. Proteins placed by automatic annotation (unreviewed entries).

Sub-pathway: menaquinol from 1,4-dihydroxy-2-naphthoate
Step 1 of 2: 1,4-dihydroxy-2-naphthoate polyprenyltransferase (EC 2.5.1.74). Genes: menA (GCU68_15230, A0A5P9P6M7)
  an all-trans-polyprenyl diphosphate + 1,4-dihydroxy-2-naphthoate + H(+) = a 2-demethylmenaquinol + CO2 + diphosphate [RHEA:26478]

Not placed at a step:
Member: o-succinylbenzoate synthase (EC 4.2.1.113). Genes: menC (GCU68_15235, A0A5P9P6M8)
  (1R,6R)-6-hydroxy-2-succinyl-cyclohexa-2,4-diene-1-carboxylate = 2-succinylbenzoate + H2O [RHEA:10196]
Member: 2-succinyl-5-enolpyruvyl-6-hydroxy-3-cyclohexene-1-carboxylic-acid synthase (EC 2.2.1.9). Genes: menD (GCU68_15200, A0A5P9P760)
  isochorismate + 2-oxoglutarate + H(+) = 5-enolpyruvoyl-6-hydroxy-2-succinyl-cyclohex-3-ene-1-carboxylate + CO2 [RHEA:25593]
Member: 1,4-dihydroxy-2-naphthoyl-CoA synthase (EC 4.1.3.36). Genes: menB (GCU68_15210, A0A5P9P6M6)
  2-succinylbenzoyl-CoA + H(+) = 1,4-dihydroxy-2-naphthoyl-CoA + H2O [RHEA:26562]
